Organism: Glycine max
Source: MapMan bin assignment (MapMan store resource 533)

Genes assigned to this bin (8):
ITPK1, ITPK3, ITPK4, LOC100779381, LOC100794373, LOC100776901, glyma.01g016700, ITPK2

MapMan bin: Multi-process regulation > phosphatidylinositol and inositol phosphate system > biosynthesis > inositol phosphate kinase activities > inositol polyphosphate kinase (ITPK)
Identifier: 27.6.1.5.3
Parent bin: Multi-process regulation > phosphatidylinositol and inositol phosphate system > biosynthesis > inositol phosphate kinase activities
